Organism: Streptococcus pneumoniae D39
Source: SPNE373153Cyc 17.0 (computationally predicted pathway/genome database)

Reaction steps:
1. L-aspartate + ATP => L-aspartyl-4-phosphate + ADP (EC 2.7.2.4)
   enzyme: aspartate kinase, encoded by SPD_0377; located in cytoplasm
2. L-aspartyl-4-phosphate + NADPH + H+ => L-aspartate-semialdehyde + phosphate + NADP+ (EC 1.2.1.11)
   enzyme: aspartate-semialdehyde dehydrogenase, encoded by asd (SPD_0900); located in cytoplasm
3. pyruvate + L-aspartate-semialdehyde => (4S)-4-hydroxy-2,3,4,5-tetrahydro-(2S)-dipicolinate + H2O + H+ (EC 4.3.3.7)
   enzyme: dihydrodipicolinate synthase, encoded by dapA (SPD_0901); located in cytoplasm
4. (4S)-4-hydroxy-2,3,4,5-tetrahydro-(2S)-dipicolinate + NADPH + H+ => (S)-2,3,4,5-tetrahydrodipicolinate + NADP+ + H2O (EC 1.17.1.8)
   enzyme: dihydrodipicolinate reductase, encoded by dapB (SPD_1387); located in cytoplasm
5. H2O + (S)-2,3,4,5-tetrahydrodipicolinate + succinyl-CoA => N-succinyl-2-amino-6-ketopimelate + coenzyme A (EC 2.3.1.117)
   enzyme: 2,3,4,5-tetrahydropyridine-2,6-carboxylate N-succinyltransferase, encoded by SPD_1923; located in cytoplasm
6. L-glutamate + N-succinyl-2-amino-6-ketopimelate => 2-oxoglutarate + N-succinyl-L,L-2,6-diaminopimelate (EC 2.6.1.17)
   no enzyme is linked to this step in the database
7. H2O + N-succinyl-L,L-2,6-diaminopimelate => L,L-diaminopimelate + succinate (EC 3.5.1.18)
   no enzyme is linked to this step in the database
8. L,L-diaminopimelate => meso-diaminopimelate (EC 5.1.1.7)
   no enzyme is linked to this step in the database
9. H+ + meso-diaminopimelate => CO2 + L-lysine (EC 4.1.1.20)
   enzyme: diaminopimelate decarboxylase, encoded by lysA (SPD_1775); located in cytoplasm

Genes (6): SPD_0377, asd, dapA, dapB, SPD_1923, lysA

The pathway described above is: lysine biosynthesis I

Identifier: DAPLYSINESYN-PWY
Synonyms: lysine and diaminopimelate biosynthesis
Pathway class: Lysine Biosynthesis
Part of: superpathway of lysine, threonine and methionine biosynthesis I
Linked pathways: L-aspartate-semialdehyde -> homoserine biosynthesis
Evidence: computational
